Organism: Rattus norvegicus (translated from human by orthology)

Regulation collected from pathway and interaction resources:
1. Transcription factors without a cited paper, each regulates transcription of [this gene product]: E2f4 [PAZAR, RegNetwork, TRED, DoRothEA confidence A]
2. Binding partners, no direction known: Rfx6 [HPRD, HuRI, SPIKE; PMID 16189514]; Sf3b4 [HPRD, HuRI, IntAct, SPIKE; PMID 16189514, 25416956]

Target: Ss18l1
Identifier: A0A8I5ZQS4